Cholesterol biosynthesis in Seriola lalandi dorsalis

Class: Steroid biosynthesis. Proteins placed by automatic annotation (unreviewed entries).

Member: diphosphomevalonate decarboxylase (EC 4.1.1.33). Genes: ENSSLDG00000019277.1 (A0A3B4Y9W2)
  (R)-5-diphosphomevalonate + ATP = isopentenyl diphosphate + ADP + CO2 + phosphate [RHEA:23732]
Member: 7-dehydrocholesterol reductase (EC 1.3.1.21). Genes: ENSSLDG00000013605.1 (A0A3B4XH38)
  cholesterol + NADP(+) = 7-dehydrocholesterol + NADPH + H(+) [RHEA:23984]
  7-dehydrodesmosterol + NADPH + H(+) = desmosterol + NADP(+) [RHEA:46740]
Member: Delta(14)-sterol reductase (EC 1.3.1.70). Genes: ENSSLDG00000018581.1 (A0A3B4XZ69), ENSSLDG00000019067.1 (A0A3B4Y913)
  5alpha-cholest-8,14-dien-3beta-ol + NADPH + H(+) = 5alpha-cholest-8-en-3beta-ol + NADP(+) [RHEA:46456]
  4,4-dimethyl-8,14-cholestadien-3beta-ol + NADPH + H(+) = 4,4-dimethyl-5alpha-cholest-8-en-3beta-ol + NADP(+) [RHEA:46812]
  4,4-dimethyl-5alpha-cholesta-8,24-dien-3beta-ol + NADP(+) = 4,4-dimethyl-5alpha-cholesta-8,14,24-trien-3beta-ol + NADPH + H(+) [RHEA:18561]
Member: Delta(14)-sterol reductase (EC 1.3.1.70). Genes: ENSSLDG00000018581.1 (A0A3B4Y3D6)
  4,4-dimethyl-8,14-cholestadien-3beta-ol + NADPH + H(+) = 4,4-dimethyl-5alpha-cholest-8-en-3beta-ol + NADP(+) [RHEA:46812]
  5alpha-cholest-8,14-dien-3beta-ol + NADPH + H(+) = 5alpha-cholest-8-en-3beta-ol + NADP(+) [RHEA:46456]
  4,4-dimethyl-5alpha-cholesta-8,24-dien-3beta-ol + NADP(+) = 4,4-dimethyl-5alpha-cholesta-8,14,24-trien-3beta-ol + NADPH + H(+) [RHEA:18561]
